Organism: Halalkalibacter nanhaiisediminis. Proteins placed by automatic annotation (unreviewed entries).

Member: 3-hydroxyacyl-CoA dehydrogenase (EC 1.1.1.35). Genes: IQ10_00492 (A0A562QTE6)
  a (3S)-3-hydroxyacyl-CoA + NAD(+) = a 3-oxoacyl-CoA + NADH + H(+) [RHEA:22432]

Pathway: fatty acid beta-oxidation (lipid metabolism) in Halalkalibacter nanhaiisediminis.
